Hexose metabolism in Opitutus terrae PB90-1

Class: Carbohydrate metabolism. Proteins placed by automatic annotation (unreviewed entries).

Member: aldose 1-epimerase (EC 5.1.3.3). Genes: Oter_1386 (B1ZRZ5)
  alpha-D-glucose = beta-D-glucose [RHEA:10264]
